# Solute transport > carrier-mediated transport > APC superfamily > AAAP family

Organism: Coffea canephora
Source: MapMan bin assignment (PLAZA 5.0)

Solute transport > carrier-mediated transport > APC superfamily > AAAP family > amino acid transporter (AAP) (14):
- Cc00_g16590
- Cc02_g16290
- Cc02_g20110
- Cc05_g09870
- Cc05_g15540
- Cc05_g15550
- Cc05_g15560
- Cc06_g14030
- Cc08_g09920
- Cc10_g06530
- Cc10_g07970
- Cc10_g07980
- Cc10_g12520
- Cc11_g05360

Solute transport > carrier-mediated transport > APC superfamily > AAAP family > amino acid transporter (LHT) (9):
Cc04_g10170, Cc07_g00500, Cc09_g10490, Cc09_g10500, Cc10_g00850, Cc10_g03730, Cc11_g10480, Cc11_g16540, Cc11_g16550

Solute transport > carrier-mediated transport > APC superfamily > AAAP family > proline transporter (ProT) (1):
- Cc02_g07050

Solute transport > carrier-mediated transport > APC superfamily > AAAP family > amino acid transporter (ANT) (1):
Cc05_g16400

Solute transport > carrier-mediated transport > APC superfamily > AAAP family > auxin transporter (AUX/LAX) (5):
Cc02_g06770, Cc02_g16390, Cc05_g00830, Cc06_g01510, Cc10_g11120

Solute transport > carrier-mediated transport > APC superfamily > AAAP family > gamma-aminobutyric acid transporter (GAT) (3):
Cc01_g09900 Cc02_g10280 Cc08_g15840

Solute transport > carrier-mediated transport > APC superfamily > AAAP family > solute transporter (AAAP) (21):
Cc00_g21350, Cc04_g04680, Cc02_g05750, Cc03_g10660, Cc02_g11030, Cc07_g15320, Cc07_g03420, Cc10_g07730, Cc07_g04660, Cc03_g14240, Cc11_g11400, Cc11_g12980, Cc08_g03650, Cc08_g03640, Cc05_g04700, Cc05_g04760, Cc06_g02410, Cc06_g19190, Cc05_g04710, Cc00_g30830, Cc02_g05760

Identifier: 24.2.3.4
Parent bin: Solute transport > carrier-mediated transport > APC superfamily
Child terms with annotated genes: Solute transport > carrier-mediated transport > APC superfamily > AAAP family > amino acid transporter (AAP) (14); Solute transport > carrier-mediated transport > APC superfamily > AAAP family > amino acid transporter (LHT) (9); Solute transport > carrier-mediated transport > APC superfamily > AAAP family > proline transporter (ProT) (1); Solute transport > carrier-mediated transport > APC superfamily > AAAP family > amino acid transporter (ANT) (1); Solute transport > carrier-mediated transport > APC superfamily > AAAP family > auxin transporter (AUX/LAX) (5); Solute transport > carrier-mediated transport > APC superfamily > AAAP family > gamma-aminobutyric acid transporter (GAT) (3); Solute transport > carrier-mediated transport > APC superfamily > AAAP family > solute transporter (AAAP) (21)
